1,4-dihydroxy-2-naphthoate biosynthesis in Acidocella aminolytica 101 = DSM 11237

Class: Quinol/quinone metabolism. Proteins placed by automatic annotation (unreviewed entries).

Sub-pathway: 1,4-dihydroxy-2-naphthoate from chorismate
Step 6 of 7: 1,4-dihydroxy-2-naphthoyl-CoA synthase (EC 4.1.3.36). Genes: menB (Aam_159_008, A0A0D6PLN0)
  2-succinylbenzoyl-CoA + H(+) = 1,4-dihydroxy-2-naphthoyl-CoA + H2O [RHEA:26562]
